Organism: Ancylostoma ceylanicum. Proteins placed by automatic annotation (unreviewed entries).

Member: RNA-directed RNA polymerase (EC 2.7.7.48); DNA-directed RNA polymerase (EC 2.7.7.6). Genes: ANCCEY_03533 (A0A0D6LZC1)
  RNA(n) + a ribonucleoside 5'-triphosphate = RNA(n+1) + diphosphate [RHEA:21248]
Other members. Genes: Acey_s0287.g1438 (Y032_0287g1438, A0A016S679), Acey_s0277.g1129 (Y032_0277g1129, A0A016S7D4), Acey_s0132.g1689 (Y032_0132g1689, A0A016T6C2), Acey_s0101.g3396 (Y032_0101g3396, A0A016TH14), Acey_s0096.g2928 (Y032_0096g2928, A0A016TJG5), Acey_s0064.g3490 (Y032_0064g3490, A0A016U073), Acey_s0064.g3491 (Y032_0064g3491, A0A016U1H5), Acey_s0061.g3264 (Y032_0061g3264, A0A016U2T5), Acey_s0056.g2687 (Y032_0056g2687, A0A016U4V4), Acey_s0053.g2384 (Y032_0053g2384, A0A016U6Y7), Acey_s0045.g1128 (Y032_0045g1128, A0A016UC06), Acey_s0036.g3190 (Y032_0036g3190, A0A016UK14), Acey_s0016.g3061 (Y032_0016g3061, A0A016V5Q0), Acey_s0014.g2471 (Y032_0014g2471, A0A016V9M1), ANCCEY_11483 (A0A0D6LBJ3), ANCCEY_10452 (A0A0D6LES1), ANCCEY_13368 (A0A0D6LIU2), ANCCEY_08766 (A0A0D6LQ25), ANCCEY_06816 (A0A0D6LQD1), ANCCEY_04894 (A0A0D6LXX6), ANCCEY_02989 (A0A0D6M0W9), ANCCEY_07043 (A0A0D6M1V0), ANCCEY_04893 (A0A0D6M842), ANCCEY_02161 (A0A0D6M8M0)

Pathway: glycosylphosphatidylinositol-anchor biosynthesis (glycolipid biosynthesis) in Ancylostoma ceylanicum.
